Murein Biosynthesis in Empedobacter brevis NBRC 14943 ATCC 43319
Subsystem of EMBL GEMs Empedobacter brevis NBRC 14943 ATCC 43319, a genome-scale metabolic model of Empedobacter brevis NBRC 14943 ATCC 43319. It holds 3 reactions and 3 genes.
The model file names no subsystems; reactions are grouped by the subsystem or pathway that their identifiers have in BiGG, VMH, KEGG or MetaCyc, so a group may be only a fragment of its pathway.

1. Murein D,D-carboxypeptidase (murein5p3p) (periplasm) (MDDCP5pp), EC 3.4.16.4
   H2O + Two linked disacharide pentapeptide and tripeptide murein units (uncrosslinked, middle of chain) => D-Alanine + Two linked disacharide tetrapeptide and tripeptide murein units (uncrosslinked, middle of chain)  (periplasm)

2. Murein polymerizing transglycosylase (MPTG)
   2 Undecaprenyl-diphospho-N-acetylmuramoyl-(N-acetylglucosamine)-L-ala-D-glu-meso-2,6-diaminopimeloyl-D-ala-D-ala [cytosol] => 2 H+ [cytosol] + 2 Undecaprenyl diphosphate [cytosol] + Two linked disacharide pentapeptide murein units (uncrosslinked, middle of chain) [periplasm]
   Genes: H277_RS0107875 or H277_RS0116975

3. Murein crosslinking transpeptidase 1B:(A2pm->A2pm) (periplasm) (MCTP1Bpp)
   Two linked disacharide pentapeptide murein units (uncrosslinked, middle of chain) => D-Alanyl-D-alanine + Two disacharide linked murein units, pentapeptide corsslinked tripeptide (A2pm->A2pm) (middle of chain)  (periplasm)
   Genes: mrdA